Organism: Flavobacterium omnivorum. Proteins placed by automatic annotation (unreviewed entries).

Sub-pathway: malonyl-CoA from acetyl-CoA
Step 1 of 1: biotin carboxylase (EC 6.3.4.14). Genes: SAMN04488062_101131 (A0A1G7VS55)
  N(6)-biotinyl-L-lysyl-[protein] + hydrogencarbonate + ATP = N(6)-carboxybiotinyl-L-lysyl-[protein] + ADP + phosphate + H(+) [RHEA:13501]
Step 1 of 1: acetyl-CoA carboxytransferase (EC 2.1.3.15). Genes: accA (SAMN04488062_102127, A0A1G7X365), accD (SAMN04488062_10397, A0A1G7Y7U4)
  N(6)-carboxybiotinyl-L-lysyl-[protein] + acetyl-CoA = N(6)-biotinyl-L-lysyl-[protein] + malonyl-CoA [RHEA:54728]

Not placed at a step:
Other members. Genes: SAMN04488062_12119 (A0A1G8HE27)

Pathway: malonyl-CoA biosynthesis (lipid metabolism) in Flavobacterium omnivorum.
